Organism: Rhodanobacter glycinis. Proteins placed by automatic annotation (unreviewed entries).

Sub-pathway: (S)-dihydroorotate from bicarbonate
Step 1 of 3: carbamoyl-phosphate synthase (glutamine-hydrolyzing) (EC 6.3.5.5); glutaminase (EC 3.5.1.2). Genes: carA (SAMN05192579_101345, A0A1I3Y6G8), carA (EAH88_17240, A0A502BWC2)
  hydrogencarbonate + L-glutamine + 2 ATP + H2O = carbamoyl phosphate + L-glutamate + 2 ADP + phosphate + 2 H(+) [RHEA:18633]
  L-glutamine + H2O = L-glutamate + NH4(+) [RHEA:15889]
Step 1 of 3: carbamoyl-phosphate synthase (glutamine-hydrolyzing) (EC 6.3.5.5); carbamoyl-phosphate synthase (ammonia) (EC 6.3.4.16). Genes: carB (SAMN05192579_101346, A0A1I3Y6K2), carB (EAH88_17245, A0A502BTY1)
  hydrogencarbonate + L-glutamine + 2 ATP + H2O = carbamoyl phosphate + L-glutamate + 2 ADP + phosphate + 2 H(+) [RHEA:18633]
  hydrogencarbonate + NH4(+) + 2 ATP = carbamoyl phosphate + 2 ADP + phosphate + 2 H(+) [RHEA:18029]
Step 2 of 3: aspartate carbamoyltransferase (EC 2.1.3.2). Genes: pyrB (SAMN05192579_11764, A0A1I4FGF9), pyrB (EAH88_10140, A0A502C7C4)
  carbamoyl phosphate + L-aspartate = N-carbamoyl-L-aspartate + phosphate + H(+) [RHEA:20013]
Step 3 of 3: dihydroorotase (EC 3.5.2.3). Genes: pyrC (SAMN05192579_104135, A0A1I4AW89), pyrC (EAH88_03370, A0A502CG35)
  (S)-dihydroorotate + H2O = N-carbamoyl-L-aspartate + H(+) [RHEA:24296]

Sub-pathway: orotate from (S)-dihydroorotate (quinone route)
Step 1 of 1: dihydroorotate dehydrogenase (quinone) (EC 1.3.5.2). Genes: pyrD (SAMN05192579_101197, A0A1I3XWN5), pyrD (EAH88_11595, A0A502FL74)
  (S)-dihydroorotate + a quinone = orotate + a quinol [RHEA:30187]

Sub-pathway: UMP from orotate
Step 1 of 2: orotate phosphoribosyltransferase (EC 2.4.2.10). Genes: pyrE (SAMN05192579_11364, A0A1I4EP69), pyrE (EAH88_08340, A0A502FB79)
  orotidine 5'-phosphate + diphosphate = orotate + 5-phospho-alpha-D-ribose 1-diphosphate [RHEA:10380]
Step 2 of 2: orotidine-5'-phosphate decarboxylase (EC 4.1.1.23). Genes: pyrF (SAMN05192579_103264, A0A1I4A4M6), pyrF (EAH88_09750, A0A502C947)
  orotidine 5'-phosphate + H(+) = UMP + CO2 [RHEA:11596]

Pathway: UMP biosynthesis via de novo pathway (pyrimidine metabolism) in Rhodanobacter glycinis.
